Pyridoxal 5'-phosphate biosynthesis in Streptomyces hoynatensis

Class: Cofactor biosynthesis. Proteins placed by automatic annotation (unreviewed entries).

Member: pyridoxal 5'-phosphate synthase (glutamine hydrolyzing) (EC 4.3.3.6). Genes: pdxS (D7294_05960, A0A3A9Z8F9)
  aldehydo-D-ribose 5-phosphate + D-glyceraldehyde 3-phosphate + L-glutamine = pyridoxal 5'-phosphate + L-glutamate + phosphate + 3 H2O + H(+) [RHEA:31507]
Member: pyridoxal 5'-phosphate synthase (glutamine hydrolyzing) (EC 4.3.3.6); glutaminase (EC 3.5.1.2). Genes: pdxT (D7294_05965, A0A3A9ZB69)
  aldehydo-D-ribose 5-phosphate + D-glyceraldehyde 3-phosphate + L-glutamine = pyridoxal 5'-phosphate + L-glutamate + phosphate + 3 H2O + H(+) [RHEA:31507]
  L-glutamine + H2O = L-glutamate + NH4(+) [RHEA:15889]
